Pentose phosphate pathway - Fibrella aestuarina
KEGG pathway fae00030
Organism: Fibrella aestuarina (Prokaryotes > Bacteria > Bacteroidota > Fibrella)
Genes are placed on KEGG's reference pathway by orthology. The organism may not use every step.
Class: Metabolism > Carbohydrate metabolism

The pentose phosphate pathway is a process of glucose turnover that produces NADPH as reducing equivalents and pentoses as essential parts of nucleotides. There are two different phases in the pathway. One is irreversible oxidative phase in which glucose-6P is converted to ribulose-5P by oxidative decarboxylation, and NADPH is generated. The other is reversible non-oxidative phase in which phosphorylated sugars are interconverted to generate xylulose-5P, ribulose-5P, and ribose-5P. Phosphoribosyl pyrophosphate (PRPP) formed from ribose-5P is an activated compound used in the biosynthesis of histidine and purine/pyrimidine nucleotides. This pathway map also shows the Entner-Doudoroff pathway where 6-P-gluconate is dehydrated and then cleaved into pyruvate and glyceraldehyde-3P.

Pentose phosphate pathway (Pentose phosphate cycle) (module M00004, complete in this genome):
1. beta-D-Glucose 6-phosphate => D-Glucono-1,5-lactone 6-phosphate. beta-D-Glucose 6-phosphate + NADP+ <=> D-Glucono-1,5-lactone 6-phosphate + NADPH + H+ (R02736, EC 1.1.1.363, 1.1.1.49). Catalysed by glucose-6-phosphate 1-dehydrogenase: FAES_2925. Alternatively: beta-D-Glucose 6-phosphate + NAD+ <=> D-Glucono-1,5-lactone 6-phosphate + NADH + H+ (R10907, EC 1.1.1.363). Catalysed by glucose-6-phosphate 1-dehydrogenase: FAES_2925.
2. D-Glucono-1,5-lactone 6-phosphate => 6-Phospho-D-gluconate. D-Glucono-1,5-lactone 6-phosphate + H2O <=> 6-Phospho-D-gluconate (R02035, EC 3.1.1.31). Catalysed by 6-phosphogluconolactonase: FAES_2926; 6-phosphogluconolactonase: FAES_5288.
3. 6-Phospho-D-gluconate => D-Ribulose 5-phosphate. 6-Phospho-D-gluconate + NADP+ <=> D-Ribulose 5-phosphate + CO2 + NADPH + H+ (R01528, EC 1.1.1.44). Catalysed by 6-phosphogluconate dehydrogenase: FAES_2964. Alternatively: 6-Phospho-D-gluconate + NAD+ <=> D-Ribulose 5-phosphate + CO2 + NADH + H+ (R10221, EC 1.1.1.343). Catalysed by 6-phosphogluconate dehydrogenase: FAES_2964.
4. D-Ribulose 5-phosphate <=> D-Xylulose 5-phosphate (R01529, EC 5.1.3.1). Catalysed by ribulose-phosphate 3-epimerase: rpe (FAES_3179).
5. From the product of step 3: D-Ribulose 5-phosphate <=> D-Ribose 5-phosphate. D-Ribose 5-phosphate <=> D-Ribulose 5-phosphate (R01056, EC 5.3.1.6). Catalysed by ribose 5-phosphate isomerase B: FAES_5140.
6. D-Ribose 5-phosphate + D-Xylulose 5-phosphate <=> Sedoheptulose 7-phosphate + D-Glyceraldehyde 3-phosphate. Sedoheptulose 7-phosphate + D-Glyceraldehyde 3-phosphate <=> D-Ribose 5-phosphate + D-Xylulose 5-phosphate (R01641, EC 2.2.1.1). Catalysed by transketolase: FAES_0346, FAES_5010, FAES_5013.
7. Sedoheptulose 7-phosphate + D-Glyceraldehyde 3-phosphate <=> D-Erythrose 4-phosphate + D-Fructose 6-phosphate (R08575, EC 2.2.1.2). Catalysed by transaldolase: talA (FAES_0345), FAES_2938.
8. D-Erythrose 4-phosphate + D-Xylulose 5-phosphate <=> D-Fructose 6-phosphate + D-Glyceraldehyde 3-phosphate. D-Fructose 6-phosphate + D-Glyceraldehyde 3-phosphate <=> D-Erythrose 4-phosphate + D-Xylulose 5-phosphate (R01067, EC 2.2.1.1). Catalysed by transketolase: FAES_0346, FAES_5010, FAES_5013.
9. D-Fructose 6-phosphate <=> alpha-D-Glucose 6-phosphate. alpha-D-Glucose 6-phosphate <=> D-Fructose 6-phosphate (R13199, EC 5.3.1.9). Catalysed by glucose-6-phosphate isomerase: FAES_4456.
10. alpha-D-Glucose 6-phosphate <=> beta-D-Glucose 6-phosphate (R02739, EC 5.3.1.9). Catalysed by glucose-6-phosphate isomerase: FAES_4456.

Formaldehyde assimilation, ribulose monophosphate pathway (module M00345, partly present):
1. D-Ribulose 5-phosphate + Formaldehyde <=> D-arabino-Hex-3-ulose 6-phosphate. Reaction R05338. No gene is listed for this step.
2. D-arabino-Hex-3-ulose 6-phosphate <=> D-Fructose 6-phosphate. Reaction R05339. No gene is listed for this step.
3. D-Fructose 6-phosphate => D-Fructose 1,6-bisphosphate. ATP + D-Fructose 6-phosphate <=> ADP + D-Fructose 1,6-bisphosphate (R00756, EC 2.7.1.11). Catalysed by 6-phosphofructokinase 1: FAES_0429; 6-phosphofructokinase 2: FAES_0406.
4. D-Fructose 1,6-bisphosphate <=> D-Glyceraldehyde 3-phosphate. D-Fructose 1,6-bisphosphate <=> Glycerone phosphate + D-Glyceraldehyde 3-phosphate (R01068, EC 4.1.2.13). Catalysed by fructose-bisphosphate aldolase, class II: FAES_3830.

Further reactions:
  2-Dehydro-3-deoxy-6-phospho-D-gluconate <=> D-Glyceraldehyde 3-phosphate + Pyruvate (R05605, EC 4.1.2.14). Catalysed by 2-dehydro-3-deoxyphosphogluconate aldolase / (4S)-4-hydroxy-2-oxoglutarate aldolase: eda (FAES_2994).
  D-Ribose 5-phosphate <=> 5-Phospho-alpha-D-ribose 1-diphosphate. ATP + D-Ribose 5-phosphate <=> AMP + 5-Phospho-alpha-D-ribose 1-diphosphate (R01049, EC 2.7.6.1). Catalysed by ribose-phosphate pyrophosphokinase: FAES_2832, prsA (FAES_5436).
  2-Dehydro-3-deoxy-D-gluconate => 2-Dehydro-3-deoxy-6-phospho-D-gluconate. ATP + 2-Dehydro-3-deoxy-D-gluconate <=> ADP + 2-Dehydro-3-deoxy-6-phospho-D-gluconate (R01541, EC 2.7.1.45). Catalysed by 2-dehydro-3-deoxygluconokinase: FAES_2995.
  D-Glyceraldehyde 3-phosphate => 3-Phospho-D-glycerate. D-Glyceraldehyde 3-phosphate + NADP+ + H2O <=> 3-Phospho-D-glycerate + NADPH + H+ (R01058, EC 1.2.1.9). Catalysed by glyceraldehyde-3-phosphate dehydrogenase (NADP+): FAES_3061.
  D-Fructose 1,6-bisphosphate => D-Fructose 6-phosphate. D-Fructose 1,6-bisphosphate + H2O <=> D-Fructose 6-phosphate + Orthophosphate (R00762, EC 3.1.3.11). Catalysed by fructose-1,6-bisphosphatase I: FAES_5256.
  alpha-D-Glucose 6-phosphate <=> beta-D-Fructose 6-phosphate (R02740, EC 5.3.1.9). Catalysed by glucose-6-phosphate isomerase: FAES_4456.
  D-Gluconic acid => 6-Phospho-D-gluconate. ATP + D-Gluconic acid <=> ADP + 6-Phospho-D-gluconate (R01737, EC 2.7.1.12). Catalysed by gluconokinase: gntK (FAES_0848).
  D-Glucono-1,5-lactone => D-Gluconic acid. D-Glucono-1,5-lactone + H2O <=> D-Gluconic acid (R01519, EC 3.1.1.17). Catalysed by gluconolactonase: FAES_0278, FAES_3063.
  D-Ribose <=> D-Ribose 5-phosphate. ATP + D-Ribose <=> ADP + D-Ribose 5-phosphate (R01051, EC 2.7.1.15). Catalysed by ribokinase: FAES_2393.
  alpha-D-Ribose 1-phosphate <=> D-Ribose 5-phosphate (R01057, EC 5.4.2.2). Catalysed by phosphoglucomutase: FAES_2581.
  beta-D-Glucose <=> D-Glucono-1,5-lactone. beta-D-Glucose + NAD+ <=> D-Glucono-1,5-lactone + NADH + H+ (R01520, EC 1.1.1.47). Catalysed by glucose 1-dehydrogenase: gdh1 (FAES_2852), gdh3 (FAES_4123).
  beta-D-Glucose <=> D-Glucono-1,5-lactone. beta-D-Glucose + NADP+ <=> D-Glucono-1,5-lactone + NADPH + H+ (R01521, EC 1.1.1.47). Catalysed by glucose 1-dehydrogenase: gdh1, gdh3.
  2-Deoxy-D-ribose 5-phosphate <=> D-Glyceraldehyde 3-phosphate. 2-Deoxy-D-ribose 5-phosphate <=> D-Glyceraldehyde 3-phosphate + Acetaldehyde (R01066, EC 4.1.2.4). Catalysed by deoxyribose-phosphate aldolase: FAES_0677, FAES_3142.
  Deoxyribose <=> 2-Deoxy-D-ribose 5-phosphate. 2-Deoxy-D-ribose 5-phosphate + ADP <=> Deoxyribose + ATP (R02750, EC 2.7.1.15). Catalysed by ribokinase: FAES_2393.
  D-Glucose => D-Glucono-1,5-lactone. D-Glucose + Ubiquinone <=> D-Glucono-1,5-lactone + Ubiquinol (R06620, EC 1.1.5.2). Catalysed by quinoprotein glucose dehydrogenase: FAES_0550, FAES_3681.

Modules complete in this genome:
  Pentose phosphate pathway (Pentose phosphate cycle) (M00004)
  PRPP biosynthesis, ribose-5P => PRPP (M00005)
  Pentose phosphate pathway, oxidative phase, glucose-6P => ribulose-5P (M00006)
  Pentose phosphate pathway, non-oxidative phase, fructose-6P => ribose-5P (M00007)
  Galacturonate degradation, bacteria, galacturonate => pyruvate + glyceraldehyde-3P (M00631)
